Purine nucleotide biosynthesis in Lonepinella koalarum

Class: Purine metabolism. Proteins placed by automatic annotation (unreviewed entries).

Other members. Genes: purR (EV692_1966, A0A4V2PU07)
